A KEGG organism pathway
Organism: Methanoregula boonei (Prokaryotes > Archaea > Methanobacteriota > Methanoregula)
Derived from the reference map by orthology, which does not show that the pathway is active here.

[Reaction sequence 1]
(1) GTP => (8S)-3',8-Cyclo-7,8-dihydroguanosine 5'-triphosphate. GTP + S-Adenosyl-L-methionine + Reduced acceptor <=> (8S)-3',8-Cyclo-7,8-dihydroguanosine 5'-triphosphate + 5'-Deoxyadenosine + L-Methionine + Acceptor (R09394, EC 4.1.99.22). Catalysed by GTP 3',8-cyclase: Mboo_1390.
(2) (8S)-3',8-Cyclo-7,8-dihydroguanosine 5'-triphosphate => Precursor Z. (8S)-3',8-Cyclo-7,8-dihydroguanosine 5'-triphosphate + H2O <=> Precursor Z + Diphosphate (R11372, EC 4.6.1.17). Catalysed by cyclic pyranopterin monophosphate synthase: Mboo_1826.
(3) Precursor Z => Molybdopterin. Precursor Z + 2 Thiocarboxy-[sulfur-carrier protein] <=> Molybdopterin + 2 Sulfur-carrier protein (R09395, EC 2.8.1.12). Catalysed by molybdopterin synthase catalytic subunit: Mboo_2129.
(4) Molybdopterin => Adenylated molybdopterin. ATP + Molybdopterin <=> Diphosphate + Adenylated molybdopterin (R09726, EC 2.7.7.75). Catalysed by molybdopterin adenylyltransferase: Mboo_2460.
(5) Adenylated molybdopterin => Molybdoenzyme molybdenum cofactor. Adenylated molybdopterin + Molybdate <=> Molybdoenzyme molybdenum cofactor + AMP + H2O (R09735, EC 2.10.1.1). Catalysed by molybdopterin molybdotransferase: Mboo_1306, Mboo_1269.

[Further reactions]
7,8-Dihydroneopterin => 6-(Hydroxymethyl)-7,8-dihydropterin. 7,8-Dihydroneopterin <=> Glycolaldehyde + 6-(Hydroxymethyl)-7,8-dihydropterin (R03504, EC 4.1.2.25). Catalysed by dihydroneopterin aldolase: Mboo_1672.
6-(Hydroxymethyl)-7,8-dihydropterin => 6-Hydroxymethyl-7,8-dihydropterin diphosphate. ATP + 6-(Hydroxymethyl)-7,8-dihydropterin <=> AMP + 6-Hydroxymethyl-7,8-dihydropterin diphosphate (R03503, EC 2.7.6.3). Catalysed by 2-amino-4-hydroxy-6-hydroxymethyldihydropteridine diphosphokinase: Mboo_2274.
6-(Hydroxymethyl)-7,8-dihydropterin => Dihydropteroate. 6-(Hydroxymethyl)-7,8-dihydropterin + 4-Aminobenzoate <=> Dihydropteroate + H2O (R03066, EC 2.5.1.15). Catalysed by dihydropteroate synthase: Mboo_2189.
6-Hydroxymethyl-7,8-dihydropterin diphosphate => Dihydropteroate. 6-Hydroxymethyl-7,8-dihydropterin diphosphate + 4-Aminobenzoate <=> Diphosphate + Dihydropteroate (R03067, EC 2.5.1.15). Catalysed by dihydropteroate synthase: Mboo_2189.
7,8-Dihydroneopterin 3'-triphosphate => 6-Carboxy-5,6,7,8-tetrahydropterin. 7,8-Dihydroneopterin 3'-triphosphate + H2O <=> 6-Carboxy-5,6,7,8-tetrahydropterin + Acetaldehyde + Triphosphate (R09959, EC 4.1.2.50). Catalysed by 6-pyruvoyltetrahydropterin/6-carboxytetrahydropterin synthase: Mboo_0266.
6-Carboxy-5,6,7,8-tetrahydropterin => 7-Carboxy-7-carbaguanine. 6-Carboxy-5,6,7,8-tetrahydropterin <=> 7-Carboxy-7-carbaguanine + Ammonia (R10002, EC 4.3.99.3). Catalysed by 7-carboxy-7-deazaguanine synthase: Mboo_0267.
7-Carboxy-7-carbaguanine => 7-Cyano-7-carbaguanine. 2 ATP + Ammonia + 7-Carboxy-7-carbaguanine <=> 2 AMP + 2 Diphosphate + 7-Cyano-7-carbaguanine (R09978, EC 6.3.4.20). Catalysed by 7-cyano-7-deazaguanine synthase: Mboo_1097.
7,8-Dihydroneopterin 3'-triphosphate => 6-Pyruvoyltetrahydropterin. 7,8-Dihydroneopterin 3'-triphosphate <=> 6-Pyruvoyltetrahydropterin + Triphosphate (R04286, EC 4.2.3.12). Catalysed by 6-pyruvoyltetrahydropterin/6-carboxytetrahydropterin synthase: Mboo_0266.
GTP => 7,8-Dihydroneopterin 2',3'-cyclic phosphate. GTP + H2O <=> 7,8-Dihydroneopterin 2',3'-cyclic phosphate + Formate + Diphosphate (R10348, EC 3.5.4.39). Catalysed by GTP cyclohydrolase IV: Mboo_0480.
4-(beta-D-Ribofuranosyl)aniline 5'-phosphate + 6-Hydroxymethyl-7,8-dihydropterin diphosphate => N-[(7,8-Dihydropterin-6-yl)methyl]-4-(beta-D-ribofuranosyl)aniline 5'-phosphate. 6-Hydroxymethyl-7,8-dihydropterin diphosphate + 4-(beta-D-Ribofuranosyl)aniline 5'-phosphate <=> N-[(7,8-Dihydropterin-6-yl)methyl]-4-(beta-D-ribofuranosyl)aniline 5'-phosphate + Diphosphate (R10339, EC 2.5.1.105). Catalysed by 7,8-dihydropterin-6-yl-methyl-4-(beta-D-ribofuranosyl)aminobenzene 5'-phosphate synthase: Mboo_0880, Mboo_1569.
4a-Hydroxytetrahydrobiopterin => Dihydrobiopterin. 4a-Hydroxytetrahydrobiopterin <=> Dihydrobiopterin + H2O (R04734, EC 4.2.1.96). Catalysed by 4a-hydroxytetrahydrobiopterin dehydratase: Mboo_2426.
Molybdoenzyme molybdenum cofactor => Guanylyl molybdenum cofactor. Molybdoenzyme molybdenum cofactor + GTP <=> Guanylyl molybdenum cofactor + Diphosphate (R11581, EC 2.7.7.77). Catalysed by molybdenum cofactor guanylyltransferase: Mboo_1114.
5-Phospho-alpha-D-ribose 1-diphosphate + 4-Hydroxybenzoate => 4-(beta-D-Ribofuranosyl)phenol 5'-phosphate. 5-Phospho-alpha-D-ribose 1-diphosphate + 4-Hydroxybenzoate <=> 4-(beta-D-Ribofuranosyl)phenol 5'-phosphate + CO2 + Diphosphate (R11102, EC 2.4.2.54). Catalysed by beta-ribofuranosylaminobenzene 5'-phosphate synthase: Mboo_1451.

This pathway is Folate biosynthesis - Methanoregula boonei.
KEGG pathway mbn00790
Class: Metabolism > Metabolism of cofactors and vitamins

[Modules complete in this genome]
Molybdenum cofactor biosynthesis, GTP => molybdenum cofactor (M00880)
